L-kynurenine degradation in Chromatocurvus halotolerans

Class: Amino-acid degradation. Proteins placed by automatic annotation (unreviewed entries).

Sub-pathway: L-alanine and anthranilate from L-kynurenine
Step 1 of 1: kynureninase (EC 3.7.1.3). Genes: kynU (EV688_101167, A0A4R2KV54)
  3-hydroxy-L-kynurenine + H2O = 3-hydroxyanthranilate + L-alanine + H(+) [RHEA:25143]
  L-kynurenine + H2O = anthranilate + L-alanine + H(+) [RHEA:16813]
